MapMan bin: RNA processing > messenger ribonucleoparticle (mRNP) export > TREX/THO mRNP trafficking complex > THO subcomplex > component THOC3/Tex1
Species: Brachypodium distachyon
Database: MapMan bin assignment (PLAZA 5.0)
Identifier: 16.10.1.1.3
Parent bin: RNA processing > messenger ribonucleoparticle (mRNP) export > TREX/THO mRNP trafficking complex > THO subcomplex

Genes assigned to this bin (1):
- LOC100838230 (THO complex subunit 3)
